Carbohydrate-active enzymes of one genome, by CAZy family (locus or protein name [GenBank protein]).
Glycoside Hydrolases (GH) in 53 proteins; GlycosylTransferases (GT) in 49 proteins; Carbohydrate Esterases (CE) in 3 proteins; Carbohydrate-Binding Modules (CBM) in 7 proteins

GH2 (3): HMPREF0669_00475 [EFC71803.1]; HMPREF0669_00834 [EFC71129.1]; HMPREF0669_01377 [EFC70397.2]
GH5 (1): HMPREF0669_01845 [EFC70148.2]
GH13 (4): HMPREF0669_01621 [EFC70320.1]; HMPREF0669_00343 [EFC71671.1]; HMPREF0669_00589 [EFC71917.2]; HMPREF0669_01193 [EFC70738.1]
GH18 (2): HMPREF0669_00894 [EFC71189.1]; HMPREF0669_00704 [EFC70999.1]
GH20 (6): HMPREF0669_01749 [EFC70222.1]; HMPREF0669_00577 [EFC71905.1]; HMPREF0669_01192 [EFC70737.2]; HMPREF0669_00835 (fragment) [EFC71130.1]; HMPREF0669_00654 (fragment) [EFC70949.1]; HMPREF0669_01068 [EFC70613.1]
GH23 (1): HMPREF0669_01902 [EFC70077.2]
GH23+CBM50 (1): HMPREF0669_01231 [EFC70776.1]
GH24 (4): HMPREF0669_00001 [EFC71329.2]; HMPREF0669_02033 [AGT63904.1]; 647934052 (fragment) [ZP_06406916]; 647934109 (fragment) [ZP_06406973]
GH25 (2): HMPREF0669_00084 [EFC71412.1]; HMPREF0669_00373 [EFC71701.2]
GH27+CBM35 (1): HMPREF0669_01846 [EFC70149.2]
GH29 (1): HMPREF0669_00328 [EFC71656.2]
GH31 (1): HMPREF0669_00880 [EFC71175.2]
GH33 (1): HMPREF0669_01277 [EFC70822.1]
GH36 (2): HMPREF0669_00811 [EFC71106.1]; HMPREF0669_00808 [EFC71103.1]
GH57 (1): HMPREF0669_00546 [EFC71874.1]
GH63 (1): HMPREF0669_01078 [EFC70623.1]
GH73+CBM50 (1): HMPREF0669_01635 [EFC70334.1]
GH85 (9): HMPREF0669_00049 [EFC71377.1]; HMPREF0669_00875 [EFC71170.1]; HMPREF0669_00874 [EFC71169.1]; HMPREF0669_00871 [EFC71166.1]; HMPREF0669_00870 [EFC71165.1]; HMPREF0669_00869 [EFC71164.1]; HMPREF0669_00888 [EFC71183.2]; HMPREF0669_00887 [EFC71182.2]; 647933060 [ZP_06405947]
GH92 (3): HMPREF0669_00035 [EFC71363.2]; HMPREF0669_00729 [EFC71024.1]; HMPREF0669_00658 [EFC70953.1]
GH95 (1): HMPREF0669_01843 [EFC70146.1]
GH97 (1): HMPREF0669_00771 [EFC71066.1]
GH109 (1): HMPREF0669_00766 [EFC71061.2]
GH110 (1): HMPREF0669_01404 [EFC70424.1]
GH125 (1): HMPREF0669_00036 [EFC71364.1]
GH130 (1): HMPREF0669_00679 [EFC70974.1]
GH133 (1): 647932715 [EFC71876.1]
GT2 (20): HMPREF0669_01167 [EFC70712.1]; HMPREF0669_00731 [EFC71026.1]; HMPREF0669_01644 [EFC70343.1]; HMPREF0669_01439 [EFC70459.1]; HMPREF0669_01452 (fragment) [EFC70472.1]; HMPREF0669_01318 [EFC70863.1]; HMPREF0669_00146 [EFC71474.2]; HMPREF0669_00175 [EFC71503.1]; HMPREF0669_00264 [EFC71592.1]; HMPREF0669_00340 [EFC71668.1]; HMPREF0669_00404 [EFC71732.1]; HMPREF0669_01972 [AGT63958.1]; HMPREF0669_00862 [EFC71157.1]; HMPREF0669_01558 [EFC70578.2]; HMPREF0669_01451 [EFC70471.1]; HMPREF0669_00179 (fragment) [EFC71507.2]; HMPREF0669_00258 [EFC71586.1]; HMPREF0669_00260 [EFC71588.1]; HMPREF0669_00261 [EFC71589.1]; 647932680 [ZP_06405573]
GT3 (1): HMPREF0669_01967 [AGT63953.1]
GT4 (7): HMPREF0669_00730 [EFC71025.1]; HMPREF0669_00174 [EFC71502.1]; HMPREF0669_00263 [EFC71591.1]; HMPREF0669_00267 [EFC71595.1]; HMPREF0669_00547 [EFC71875.1]; HMPREF0669_00910 [EFC71205.1]; HMPREF0669_00859 [EFC71154.1]
GT5 (1): HMPREF0669_01873 (fragment) [EFC70048.1]
GT6 (1): HMPREF0669_00177 [EFC71505.1]
GT8 (1): HMPREF0669_00422 [EFC71750.1]
GT11 (1): HMPREF0669_00176 [EFC71504.1]
GT19 (1): HMPREF0669_01226 [EFC70771.1]
GT25 (1): HMPREF0669_00112 [EFC71440.1]
GT28 (1): HMPREF0669_01047 [EFC70592.2]
GT30 (1): HMPREF0669_01435 [EFC70455.1]
GT35 (2): HMPREF0669_01966 [AGT63952.1]; 647932507 [ZP_06405405]
GT51 (3): HMPREF0669_01677 [EFC70376.1]; HMPREF0669_01607 [EFC70306.1]; HMPREF0669_00490 [EFC71818.1]
GT111 (1): HMPREF0669_00259 [EFC71587.1]
GT119 (2): HMPREF0669_01114 [EFC70659.2]; HMPREF0669_00959 [EFC71254.1]
GT122 (1): HMPREF0669_00262 [EFC71590.1]
GT131 (1): HMPREF0669_00180 [EFC71508.1]
GTnc (3): HMPREF0669_00238 [EFC71566.1]; HMPREF0669_00864 [EFC71159.1]; HMPREF0669_01059 [EFC70604.2]
CE4 (1): HMPREF0669_01670 [EFC70369.1]
CE11 (1): HMPREF0669_00493 [EFC71821.1]
CE20 (1): ZP_06405973 [EFC71208.1]
CBM20+GH77 (1): HMPREF0669_01043 [EFC70588.2]
CBM50 (2): HMPREF0669_00732 [EFC71027.1]; 647933780 [EFC70285.1]
CBMnc (1): ZP_06406859 [EFC70102.1]

The entry described above is Prevotella sp. oral taxon 299 str. F0039.